Organism: Paraburkholderia sartisoli. Proteins placed by automatic annotation (unreviewed entries).

Other members. Genes: SAMN05192564_106182 (A0A1H4GMW3)

Pathway: hopanoid biosynthesis (secondary metabolite biosynthesis) in Paraburkholderia sartisoli.
